Carbohydrate metabolism > mannose metabolism > aldose 6-phosphate reductase
Setaria viridis, MapMan bin assignment (PLAZA 5.0)

Identifier: 3.6.3
Parent bin: Carbohydrate metabolism > mannose metabolism

Genes assigned to this bin (3):
- LOC117838099 (NADP-dependent D-sorbitol-6-phosphate dehydrogenase)
- LOC117843876 (NADP-dependent D-sorbitol-6-phosphate dehydrogenase)
- LOC117846238 (NADP-dependent D-sorbitol-6-phosphate dehydrogenase)
